One subsystem of EMBL GEMs Pedobacter oryzae DSM 19973, a genome-scale metabolic model of Pedobacter oryzae DSM 19973: 11 reactions and 13 genes.
The model file names no subsystems; reactions are grouped by the subsystem or pathway that their identifiers have in BiGG, VMH, KEGG or MetaCyc, so a group may be only a fragment of its pathway.

1. Alanyl aminopeptidase (cys-gly), EC 3.4.13.18
   Cys-Gly + H2O -> L-Cysteine + Glycine  (cytosol)
   Genes: WP_026897275.1 or WP_026899325.1

2. Cysteine Desulfhydrase, EC 4.4.1.8
   L-Cysteine + H2O -> Hydrogen sulfide + Ammonium + Pyruvate  (cytosol)
   Genes: WP_026898672.1 or WP_026898898.1 or WP_026899414.1

3. Cysteine synthase, EC 2.5.1.65
   O-Acetyl-L-serine + Hydrogen sulfide -> Acetate + L-Cysteine + H+  (cytosol)
   Genes: WP_026896785.1

4. Cysteine desulfurase
   L-Cysteine -> L-Alanine + Sulfur  (cytosol)
   Genes: WP_026899325.1

5. Sulfate adenyltransferase, EC 2.7.7.4
   ATP + GTP + H2O + Sulfate -> Adenosine 5'-phosphosulfate + GDP + Phosphate + Diphosphate  (cytosol)
   Genes: WP_026896692.1 or (WP_026898895.1 and WP_026898896.1)

6. Adenylyl-sulfate kinase, EC 2.7.1.25
   Adenosine 5'-phosphosulfate + ATP -> ADP + H+ + 3'-Phosphoadenylyl sulfate  (cytosol)
   Genes: WP_026897759.1 or (WP_026898895.1 and WP_026898896.1)

7. Phosphoadenylyl-sulfate reductase (thioredoxin), EC 1.8.4.8
   3'-Phosphoadenylyl sulfate + Reduced thioredoxin -> 2 H+ + Adenosine 3',5'-bisphosphate + Sulfite + Oxidized thioredoxin  (cytosol)
   Genes: WP_026898581.1

8. 3',5'-bisphosphate nucleotidase, EC 3.1.3.7
   H2O + Adenosine 3',5'-bisphosphate -> AMP + Phosphate  (cytosol)
   Genes: WP_026896812.1

9. Serine O-acetyltransferase, EC 2.3.1.30
   Acetyl-CoA + L-Serine <-> O-Acetyl-L-serine + Coenzyme A  (cytosol)
   Genes: WP_026896784.1

10. O-acetyl-L-serine sulfhydrylase, EC 2.5.1.47
   O-Acetyl-L-serine + Thiosulfate -> Acetate + S-Sulfo-L-cysteine  (cytosol)
   Genes: WP_026896785.1

11. S-sulfo-L-cysteine sulfite lyase
   2 Reduced glutathione + S-Sulfo-L-cysteine -> L-Cysteine + Oxidized glutathione + H+ + Sulfite  (cytosol)

Subsystem: Cysteine Metabolism